# Pentose phosphate pathway - Limosilactobacillus reuteri SD2112
KEGG pathway lru00030
Organism: Limosilactobacillus reuteri SD2112 (Prokaryotes > Bacteria > Bacilli > Limosilactobacillus)
Genes are placed on KEGG's reference pathway by orthology. The organism may not use every step.
Class: Metabolism > Carbohydrate metabolism

The pentose phosphate pathway is a process of glucose turnover that produces NADPH as reducing equivalents and pentoses as essential parts of nucleotides. There are two different phases in the pathway. One is irreversible oxidative phase in which glucose-6P is converted to ribulose-5P by oxidative decarboxylation, and NADPH is generated. The other is reversible non-oxidative phase in which phosphorylated sugars are interconverted to generate xylulose-5P, ribulose-5P, and ribose-5P. Phosphoribosyl pyrophosphate (PRPP) formed from ribose-5P is an activated compound used in the biosynthesis of histidine and purine/pyrimidine nucleotides. This pathway map also shows the Entner-Doudoroff pathway where 6-P-gluconate is dehydrated and then cleaved into pyruvate and glyceraldehyde-3P.

Pentose phosphate pathway, oxidative phase, glucose-6P => ribulose-5P (module M00006, complete in this genome):
1. beta-D-Glucose 6-phosphate => D-Glucono-1,5-lactone 6-phosphate. beta-D-Glucose 6-phosphate + NADP+ <=> D-Glucono-1,5-lactone 6-phosphate + NADPH + H+ (R02736, EC 1.1.1.363, 1.1.1.49). Catalysed by glucose-6-phosphate 1-dehydrogenase: zwf (HMPREF0538_20951). Alternatively: beta-D-Glucose 6-phosphate + NAD+ <=> D-Glucono-1,5-lactone 6-phosphate + NADH + H+ (R10907, EC 1.1.1.363). Catalysed by glucose-6-phosphate 1-dehydrogenase: zwf.
2. D-Glucono-1,5-lactone 6-phosphate => 6-Phospho-D-gluconate. D-Glucono-1,5-lactone 6-phosphate + H2O <=> 6-Phospho-D-gluconate (R02035, EC 3.1.1.31). Catalysed by 6-phosphogluconolactonase: HMPREF0538_21821.
3. 6-Phospho-D-gluconate => D-Ribulose 5-phosphate. 6-Phospho-D-gluconate + NADP+ <=> D-Ribulose 5-phosphate + CO2 + NADPH + H+ (R01528, EC 1.1.1.44). Catalysed by 6-phosphogluconate dehydrogenase: gnd (HMPREF0538_20952). Alternatively: 6-Phospho-D-gluconate + NAD+ <=> D-Ribulose 5-phosphate + CO2 + NADH + H+ (R10221, EC 1.1.1.343). Catalysed by 6-phosphogluconate dehydrogenase: gnd.

Pentose phosphate pathway (Pentose phosphate cycle) (module M00004, partly present):
1. beta-D-Glucose 6-phosphate => D-Glucono-1,5-lactone 6-phosphate. Reaction R02736 (zwf), as in step 1 of module M00006. Alternatively: Reaction R10907 (zwf), as in step 1 of module M00006.
2. D-Glucono-1,5-lactone 6-phosphate => 6-Phospho-D-gluconate. Reaction R02035 (HMPREF0538_21821), as in step 2 of module M00006.
3. 6-Phospho-D-gluconate => D-Ribulose 5-phosphate. Reaction R01528 (gnd), as in step 3 of module M00006. Alternatively: Reaction R10221 (gnd), as in step 3 of module M00006.
4. D-Ribulose 5-phosphate <=> D-Xylulose 5-phosphate (R01529, EC 5.1.3.1). Catalysed by ribulose-phosphate 3-epimerase: rpe (HMPREF0538_20172).
5. From the product of step 3: D-Ribulose 5-phosphate <=> D-Ribose 5-phosphate. D-Ribose 5-phosphate <=> D-Ribulose 5-phosphate (R01056, EC 5.3.1.6). Catalysed by ribose 5-phosphate isomerase A: rpiA (HMPREF0538_21503).
6. D-Ribose 5-phosphate + D-Xylulose 5-phosphate <=> Sedoheptulose 7-phosphate + D-Glyceraldehyde 3-phosphate. Reaction R01641. No gene is listed for this step.
7. Sedoheptulose 7-phosphate + D-Glyceraldehyde 3-phosphate <=> D-Erythrose 4-phosphate + D-Fructose 6-phosphate. Reaction R08575. No gene is listed for this step.
8. D-Erythrose 4-phosphate + D-Xylulose 5-phosphate <=> D-Fructose 6-phosphate + D-Glyceraldehyde 3-phosphate. Reaction R01067. No gene is listed for this step.
9. D-Fructose 6-phosphate <=> alpha-D-Glucose 6-phosphate. alpha-D-Glucose 6-phosphate <=> D-Fructose 6-phosphate (R13199, EC 5.3.1.9). Catalysed by glucose-6-phosphate isomerase: pgi (HMPREF0538_21641).
10. alpha-D-Glucose 6-phosphate <=> beta-D-Glucose 6-phosphate (R02739, EC 5.3.1.9). Catalysed by glucose-6-phosphate isomerase: pgi.

Further reactions:
D-Fructose 1,6-bisphosphate <=> D-Glyceraldehyde 3-phosphate. D-Fructose 1,6-bisphosphate <=> Glycerone phosphate + D-Glyceraldehyde 3-phosphate (R01068, EC 4.1.2.13). Catalysed by fructose-bisphosphate aldolase, class II: fba (HMPREF0538_21419).
D-Ribose 5-phosphate <=> 5-Phospho-alpha-D-ribose 1-diphosphate. ATP + D-Ribose 5-phosphate <=> AMP + 5-Phospho-alpha-D-ribose 1-diphosphate (R01049, EC 2.7.6.1). Catalysed by ribose-phosphate pyrophosphokinase: prs (HMPREF0538_21400), prs (HMPREF0538_21852).
D-Xylulose 5-phosphate => D-Glyceraldehyde 3-phosphate. D-Xylulose 5-phosphate + Orthophosphate <=> Acetyl phosphate + D-Glyceraldehyde 3-phosphate + H2O (R01621, EC 4.1.2.9). Catalysed by xylulose-5-phosphate/fructose-6-phosphate phosphoketolase: xfp (HMPREF0538_20863).
alpha-D-Glucose 6-phosphate <=> beta-D-Fructose 6-phosphate (R02740, EC 5.3.1.9). Catalysed by glucose-6-phosphate isomerase: pgi.
D-Gluconic acid => 6-Phospho-D-gluconate. ATP + D-Gluconic acid <=> ADP + 6-Phospho-D-gluconate (R01737, EC 2.7.1.12). Catalysed by gluconokinase: HMPREF0538_22054, HMPREF0538_22123.
D-Ribose <=> D-Ribose 5-phosphate. ATP + D-Ribose <=> ADP + D-Ribose 5-phosphate (R01051, EC 2.7.1.15). Catalysed by ribokinase: rbsK (HMPREF0538_20299), rbsK (HMPREF0538_21625).
alpha-D-Ribose 1-phosphate <=> D-Ribose 5-phosphate (R01057, EC 5.4.2.2, 5.4.2.7). Catalysed by phosphoglucomutase: pgcA (HMPREF0538_21591); phosphopentomutase: deoB (HMPREF0538_21255), HMPREF0538_21352.
2-Deoxy-D-ribose 1-phosphate <=> 2-Deoxy-D-ribose 5-phosphate (R02749, EC 5.4.2.7). Catalysed by phosphopentomutase: deoB, HMPREF0538_21352.
2-Deoxy-D-ribose 5-phosphate <=> D-Glyceraldehyde 3-phosphate. 2-Deoxy-D-ribose 5-phosphate <=> D-Glyceraldehyde 3-phosphate + Acetaldehyde (R01066, EC 4.1.2.4). Catalysed by deoxyribose-phosphate aldolase: deoC (HMPREF0538_21161), deoC (HMPREF0538_21254).
Deoxyribose <=> 2-Deoxy-D-ribose 5-phosphate. 2-Deoxy-D-ribose 5-phosphate + ADP <=> Deoxyribose + ATP (R02750, EC 2.7.1.15). Catalysed by ribokinase: rbsK.

Compounds on the reference map, across all species:
Pyruvate; D-Glucose; D-Ribose 5-phosphate; D-Glyceraldehyde 3-phosphate; 5-Phospho-alpha-D-ribose 1-diphosphate; D-Ribose; 3-Phospho-D-glycerate; D-Glucono-1,5-lactone; D-Ribulose 5-phosphate; 2-Dehydro-3-deoxy-D-gluconate; beta-D-Glucose; D-Xylulose 5-phosphate; D-Gluconic acid; D-Glycerate; D-Erythrose 4-phosphate; 6-Phospho-D-gluconate; D-Glyceraldehyde; alpha-D-Ribose 1-phosphate; 2-Phospho-D-glycerate; alpha-D-Glucose 6-phosphate; 2-Deoxy-D-ribose 1-phosphate; 2-Deoxy-D-ribose 5-phosphate; D-Ribose 1,5-bisphosphate; beta-D-Glucose 6-phosphate; 6-Phospho-2-dehydro-D-gluconate; D-Glucono-1,5-lactone 6-phosphate; Deoxyribose; 2-Amino-2-deoxy-D-gluconate; 2-Dehydro-3-deoxy-6-phospho-D-gluconate; beta-D-Fructose 6-phosphate; beta-D-Fructose 1,6-bisphosphate; Sedoheptulose 7-phosphate; D-arabino-Hex-3-ulose 6-phosphate; 2-Keto-D-gluconic acid; D-Glucosaminate-6-phosphate

Modules complete in this genome:
PRPP biosynthesis, ribose-5P => PRPP (M00005)
Pentose phosphate pathway, oxidative phase, glucose-6P => ribulose-5P (M00006)
